3-deoxy-D-manno-octulosonate biosynthesis in Roseivivax jejudonensis

Class: Carbohydrate biosynthesis. Proteins placed by automatic annotation (unreviewed entries).

Sub-pathway: 3-deoxy-D-manno-octulosonate from D-ribulose 5-phosphate
Step 2 of 3: 3-deoxy-8-phosphooctulonate synthase (EC 2.5.1.55). Genes: kdsA (ROJ8625_01547, A0A1X6YWC5)
  D-arabinose 5-phosphate + phosphoenolpyruvate + H2O = 3-deoxy-alpha-D-manno-2-octulosonate-8-phosphate + phosphate [RHEA:14053]
